Organism: Marilutibacter spongiae. Proteins placed by automatic annotation (unreviewed entries).

Sub-pathway: isocitrate from oxaloacetate
Step 1 of 2: citrate synthase (unknown stereospecificity) (EC 2.3.3.16); citrate (Si)-synthase (EC 2.3.3.1). Genes: H4F98_06380 (A0A7W3TKV1)
  oxaloacetate + acetyl-CoA + H2O = citrate + CoA + H(+) [RHEA:16845]
Step 1 of 2: citrate synthase (unknown stereospecificity) (EC 2.3.3.16); citrate (Si)-synthase (EC 2.3.3.1); 2-methylcitrate synthase (EC 2.3.3.5). Genes: prpC (H4F98_03815, A0A7W3TJY8)
  oxaloacetate + acetyl-CoA + H2O = citrate + CoA + H(+) [RHEA:16845]
  propanoyl-CoA + oxaloacetate + H2O = (2S,3S)-2-methylcitrate + CoA + H(+) [RHEA:23780]
Step 2 of 2: aconitate hydratase (EC 4.2.1.3). Genes: acnA (H4F98_01840, A0A7W3Y4U6)
  citrate = D-threo-isocitrate [RHEA:10336]
Step 2 of 2: aconitate hydratase (EC 4.2.1.3); 2-methylisocitrate dehydratase (EC 4.2.1.99). Genes: acnB (H4F98_01825, A0A7W3TJ76)
  citrate = D-threo-isocitrate [RHEA:10336]
  (2S,3R)-3-hydroxybutane-1,2,3-tricarboxylate = 2-methyl-cis-aconitate + H2O [RHEA:17941]

Sub-pathway: succinate from succinyl-CoA (ligase route)
Step 1 of 1: succinate--CoA ligase (ADP-forming) (EC 6.2.1.5); succinate--CoA ligase (GDP-forming) (EC 6.2.1.4). Genes: sucC (H4F98_00960, A0A7W3TIX1), sucD (H4F98_00965, A0A7W3TJ89)
  succinate + ATP + CoA = succinyl-CoA + ADP + phosphate [RHEA:17661]
  GTP + succinate + CoA = succinyl-CoA + GDP + phosphate [RHEA:22120]

Sub-pathway: fumarate from succinate (eukaryal route)
Step 1 of 1: succinate dehydrogenase (EC 1.3.5.1). Genes: H4F98_02435 (A0A7W3TJF7)
  a quinone + succinate = fumarate + a quinol [RHEA:40523]

Sub-pathway: (S)-malate from fumarate
Step 1 of 1: fumarate hydratase (EC 4.2.1.2). Genes: fumC (H4F98_14695, A0A7W3TNZ1)
  (S)-malate = fumarate + H2O [RHEA:12460]

Not placed at a step:
Other members. Genes: sdhD (H4F98_02440, A0A7W3TJV7)

Pathway: tricarboxylic acid cycle (carbohydrate metabolism) in Marilutibacter spongiae.
